Glyoxylate cycle in Aspergillus calidoustus

Class: Carbohydrate metabolism. Proteins placed by automatic annotation (unreviewed entries).

Sub-pathway: (S)-malate from isocitrate
Step 2 of 2: malate synthase (EC 2.3.3.9). Genes: ASPCAL01337 (A0A0U5FXF9)
  glyoxylate + acetyl-CoA + H2O = (S)-malate + CoA + H(+) [RHEA:18181]
